KDO(2)-lipid A biosynthesis in Aeromonas sobria

Class: Glycolipid biosynthesis. Proteins placed by automatic annotation (unreviewed entries).

Sub-pathway: KDO(2)-lipid A from CMP-3-deoxy-D-manno-octulosonate and lipid IV(A)
Step 3 of 4: Kdo2-lipid IVA acyltransferase (EC 2.3.1.241). Genes: lpxL (CJP16_19085, A0A2N3IQW7)
  an alpha-Kdo-(2->4)-alpha-Kdo-(2->6)-lipid IVA + a fatty acyl-[ACP] = an alpha-Kdo-(2->4)-alpha-Kdo-(2->6)-(acyl)-lipid IVA + holo-[ACP] [RHEA:69396]
Step 4 of 4: acyl-Kdo2-lipid IVA acyltransferase (EC 2.3.1.243). Genes: msbB (CJP16_09995, A0A2N3IZ48), lpxM (CJP16_10000, A0A2N3IZF8)
  an alpha-Kdo-(2->4)-alpha-Kdo-(2->6)-(acyl)-lipid IVA + a fatty acyl-[ACP] = an alpha-Kdo-(2->4)-alpha-Kdo-(2->6)-lipid A + holo-[ACP] [RHEA:69400]

Not placed at a step:
Other members. Genes: acpP (CJP16_11290, A0A1S2CU20)
